MapMan bin: Protein biosynthesis > ribosome biogenesis > large ribosomal subunit (LSU) > LSU processome > pre-60S ribosomal subunit nuclear assembly > ARPF2-ARRS1 assembly complex
Species: Utricularia gibba
Database: MapMan bin assignment (PLAZA 5.0)
Identifier: 17.1.2.2.1.11
Parent bin: Protein biosynthesis > ribosome biogenesis > large ribosomal subunit (LSU) > LSU processome > pre-60S ribosomal subunit nuclear assembly
Child terms with annotated genes: Protein biosynthesis > ribosome biogenesis > large ribosomal subunit (LSU) > LSU processome > pre-60S ribosomal subunit nuclear assembly > ARPF2-ARRS1 assembly complex > component ARPF2 (1); Protein biosynthesis > ribosome biogenesis > large ribosomal subunit (LSU) > LSU processome > pre-60S ribosomal subunit nuclear assembly > ARPF2-ARRS1 assembly complex > component ARRS1 (1)

Protein biosynthesis > ribosome biogenesis > large ribosomal subunit (LSU) > LSU processome > pre-60S ribosomal subunit nuclear assembly > ARPF2-ARRS1 assembly complex > component ARPF2 (1):
- unitig_0.g1556

Protein biosynthesis > ribosome biogenesis > large ribosomal subunit (LSU) > LSU processome > pre-60S ribosomal subunit nuclear assembly > ARPF2-ARRS1 assembly complex > component ARRS1 (1):
unitig_21.g20656
